Exchange and demand reactions in Sulfitobacter pseudonitzschiae SMR1
Subsystem of EMBL GEMs Sulfitobacter pseudonitzschiae SMR1, a genome-scale metabolic model of Sulfitobacter pseudonitzschiae SMR1. It holds 150 reactions.

Boundary reactions, extracellular space, both ways: D-Glucose; H2O; 2',3'-Cyclic AMP; 2',3'-Cyclic CMP; 2',3'-Cyclic GMP; 2',3'-Cyclic UMP; H+; 2-Phosphoglycolate; 3,4-Dihydroxybenzoate; L-Leucine; 3'-AMP; 3'-cmp; 3'-GMP; 3-Methylbutanoic acid; 3'-UMP; 4-Aminobenzoate; 4-Hydroxybenzaldehyde; 4-Hydroxybenzoate; L-Alanine; Chloride; Acetoacetate; Acetaldehyde; Acetate; Choline; Phosphate; Ammonium; Agmatine; D-Alanyl-D-alanine; L-Asparagine; D-Alanine; L-Glutamine; Glycine; L-Arginine; Allantoin; Cys-Gly; Maltose; N-Acetyl-D-glucosamine(anhydrous)N-Acetylmuramic acid; D Arabinose; Fe3+; L-Lysine; L-Aspartate; Arsenite; Arsenate; Potassium; L-Proline; Methanol; Butanesulfonate; Butyrate (n-C4:0); Benzaldehyde; Benzoate; Calcium; Catechol; Cellulose (n=6 repeating units); Choline sulfate; Citrate; Magnesium; Mn2+; Co2+; Zinc; Succinate; Formate; Oxalate; CO2; Cu2+; Cu+; O2; L-Glutamate; Cytidine; Diacetyl; Decanoate (n-C10:0); D-Lactate; Deoxyribose; D-Serine; 1-deoxy-D-xylulose; Phosphoethanolamine KDO(2)-lipid (A); D-Galacturonate; Ethanolamine; Ethanol; H2; Fe2+; Enterochelin; Ferulate; D-Fructose; Sn-Glycero-3-phosphoethanolamine; D-Galactonate; D Galactarate; D-Galactarate; Reduced glutathione; D-Gluconate; D-Glucuronate; Glycerol 3-phosphate; Glycine betaine; Glycerol; Guanosine; Guanine; Hydrogen sulfide; L-Histidine; 4-Hydroxyphenylacetate; Hypoxanthine; Taurine; L-Idonate; L-Isoleucine; KDO(2)-lipid IV(A); Maltoheptaose; D-Mannose 6-phosphate; Two linked disacharide pentapeptide murein units (uncrosslinked, middle of chain); Two disacharide linked murein units, pentapeptide crosslinked tetrapeptide (A2pm->D-ala) (middle of chain); Two disacharide linked murein units, pentapeptide corsslinked tripeptide (A2pm->A2pm) (middle of chain); Three linked disacharide pentapeptide murein units (uncrosslinked, middle of chain); Three disacharide linked murein units (pentapeptide crosslinked tetrapeptide (A2pm->D-ala) tetrapeptide corsslinked tetrapeptide (A2pm->D-ala)) (middle of chain); Molybdate; Undecaprenyl-diphospho-N-acetylmuramoyl-(N-acetylglucosamine)-L-ala-D-glu-meso-2,6-diaminopimeloyl-D-ala-D-ala; Undecaprenyl diphosphate; Methanesulfonate; NMN; Nitrite; Nitrate; Undecaprenyl diphosphate galactose-rhamnose-mannose-abequose-acetyl; Octanoate (n-C8:0); Phenylacetic acid; Phthiocerol dimycocerosate A (Mtb); Propionate (n-C3:0); L-Prolinylglycine; Putrescine; Pyridoxine; Pyruvate; Sulfate; Urate; L-Valine; Ribitol; Spermidine; D-Ribose; Salmochelin-S4; Sulfur; L-tartrate; Thiamin; Toluene; Trehalose; Thiosulfate; Undecaprenyl phosphate; Uracil; Xanthine; D-Xylose; L-Xylulose.

Boundary reactions, cytosol, leaves the system: 2-Octaprenyl-6-hydroxyphenol; 5'-deoxyribose; Bis-molybdopterin guanine dinucleotide; Heme O; Lipoate (protein bound); Siroheme.